A KEGG organism pathway
Organism: Hydrogenophaga crocea (Prokaryotes > Bacteria > Betaproteobacteria > Hydrogenophaga)
Derived from the reference map by orthology, which does not show that the pathway is active here.

## Reaction sequence 1 (genes listed for only part of it)
(1) Tetrahydrofolate <=> 5,10-Methylenetetrahydrofolate. 5,10-Methylenetetrahydrofolate + Glycine + H2O <=> Tetrahydrofolate + L-Serine (R00945, EC 2.1.2.1). Catalysed by glycine hydroxymethyltransferase: G9Q37_04410.
(2) 5,10-Methylenetetrahydrofolate <=> 5,10-Methenyltetrahydrofolate. 5,10-Methylenetetrahydrofolate + NADP+ <=> 5,10-Methenyltetrahydrofolate + NADPH (R01220, EC 1.5.1.5). Catalysed by methylenetetrahydrofolate dehydrogenase (NADP+) / methenyltetrahydrofolate cyclohydrolase: folD (G9Q37_08760).
(3) 5,10-Methenyltetrahydrofolate <=> 10-Formyltetrahydrofolate. 5,10-Methenyltetrahydrofolate + H2O <=> 10-Formyltetrahydrofolate + H+ (R01655, EC 3.5.4.9). Catalysed by methylenetetrahydrofolate dehydrogenase (NADP+) / methenyltetrahydrofolate cyclohydrolase: folD.
(4) 10-Formyltetrahydrofolate <=> Tetrahydrofolate. Reaction R00943. No gene is listed for this step.

## Further reactions
- 5-Methyltetrahydrofolate <=> Tetrahydrofolate. 5-Methyltetrahydrofolate + L-Homocysteine <=> Tetrahydrofolate + L-Methionine (R00946, EC 2.1.1.13). Catalysed by 5-methyltetrahydrofolate--homocysteine methyltransferase: G9Q37_17755, metH (G9Q37_17855).
- Tetrahydrofolate <=> 5,10-Methylenetetrahydrofolate. [Protein]-S8-aminomethyldihydrolipoyllysine + Tetrahydrofolate <=> Dihydrolipoylprotein + 5,10-Methylenetetrahydrofolate + Ammonia (R04125, EC 2.1.2.10). Catalysed by glycine cleavage system T protein (aminomethyltransferase): gcvT (G9Q37_04120).
- 5,10-Methylenetetrahydrofolate <=> Dihydrofolate. dUMP + 5,10-Methylenetetrahydrofolate <=> Dihydrofolate + dTMP (R02101, EC 2.1.1.45). Catalysed by thymidylate synthase: G9Q37_04005.
- Dihydrofolate <=> Tetrahydrofolate. Tetrahydrofolate + NAD+ <=> Dihydrofolate + NADH + H+ (R00936, EC 1.5.1.3). Catalysed by dihydrofolate reductase: G9Q37_04000.
- Dihydrofolate <=> Tetrahydrofolate. Tetrahydrofolate + NADP+ <=> Dihydrofolate + NADPH + H+ (R00939, EC 1.5.1.3). Catalysed by dihydrofolate reductase: G9Q37_04000.
- 5,10-Methylenetetrahydrofolate => 5-Methyltetrahydrofolate. 5-Methyltetrahydrofolate + NAD+ <=> 5,10-Methylenetetrahydrofolate + NADH + H+ (R07168, EC 1.5.1.54). Catalysed by methylenetetrahydrofolate reductase (NADH): metF (G9Q37_19360).
- 5,10-Methenyltetrahydrofolate => Folinic acid. Folinic acid <=> 5,10-Methenyltetrahydrofolate + H2O (R02300, EC 2.1.2.10). Catalysed by glycine cleavage system T protein (aminomethyltransferase): gcvT.
- Folinic acid => 5,10-Methenyltetrahydrofolate. ATP + Folinic acid + H+ <=> ADP + Orthophosphate + 5,10-Methenyltetrahydrofolate (R02301, EC 6.3.3.2). Catalysed by 5-formyltetrahydrofolate cyclo-ligase: G9Q37_19610.
- 5,10-Methenyltetrahydrofolate => Tetrahydrofolate. 5'-Phosphoribosylglycinamide + 5,10-Methenyltetrahydrofolate + H2O <=> 5'-Phosphoribosyl-N-formylglycinamide + Tetrahydrofolate (R04326, EC 2.1.2.2). Catalysed by phosphoribosylglycinamide formyltransferase 1: G9Q37_11740.
- 10-Formyltetrahydrofolate => Tetrahydrofolate. 10-Formyltetrahydrofolate + H2O <=> Formate + Tetrahydrofolate (R00944, EC 3.5.1.10). Catalysed by formyltetrahydrofolate deformylase: purU (G9Q37_14745).
- 10-Formyltetrahydrofolate => Tetrahydrofolate. L-Methionyl-tRNA + 10-Formyltetrahydrofolate <=> Tetrahydrofolate + N-Formylmethionyl-tRNA (R03940, EC 2.1.2.9). Catalysed by methionyl-tRNA formyltransferase: G9Q37_16625.
- 10-Formyltetrahydrofolate <=> Tetrahydrofolate. 10-Formyltetrahydrofolate + 5'-Phosphoribosylglycinamide <=> Tetrahydrofolate + 5'-Phosphoribosyl-N-formylglycinamide (R04325, EC 2.1.2.2). Catalysed by phosphoribosylglycinamide formyltransferase 1: G9Q37_11740.
- 10-Formyltetrahydrofolate <=> Tetrahydrofolate. 10-Formyltetrahydrofolate + 1-(5'-Phosphoribosyl)-5-amino-4-imidazolecarboxamide <=> Tetrahydrofolate + 1-(5'-Phosphoribosyl)-5-formamido-4-imidazolecarboxamide (R04560, EC 2.1.2.3). Catalysed by phosphoribosylaminoimidazolecarboxamide formyltransferase / IMP cyclohydrolase: purH (G9Q37_12300).
- Folate => Tetrahydrofolate. Tetrahydrofolate + 2 NAD+ <=> Folate + 2 NADH + 2 H+ (R00937, EC 1.5.1.3). Catalysed by dihydrofolate reductase: G9Q37_04000.
- Folate => Tetrahydrofolate. Tetrahydrofolate + 2 NADP+ <=> Folate + 2 NADPH + 2 H+ (R00940, EC 1.5.1.3). Catalysed by dihydrofolate reductase: G9Q37_04000.
- Folate <=> Dihydrofolate. Dihydrofolate + NAD+ <=> Folate + NADH + H+ (R02235, EC 1.5.1.3). Catalysed by dihydrofolate reductase: G9Q37_04000.
- Folate <=> Dihydrofolate. Dihydrofolate + NADP+ <=> Folate + NADPH + H+ (R02236, EC 1.5.1.3). Catalysed by dihydrofolate reductase: G9Q37_04000.

The pathway described above: One carbon pool by folate - Hydrogenophaga crocea
KEGG pathway hcz00670
Class: Metabolism > Metabolism of cofactors and vitamins

## Modules complete in this genome
- Tetrahydrofolate biosynthesis, GTP => THF (M00126)
- Glycine cleavage system (M00621)
